Lipid metabolism > lipid degradation > fatty acid degradation > core beta-oxidation > 3-ketoacyl-CoA thiolase (KAT)
Asparagus officinalis, MapMan bin assignment (PLAZA 5.0)

Identifier: 5.7.3.2.3
Parent bin: Lipid metabolism > lipid degradation > fatty acid degradation > core beta-oxidation

Genes assigned to this bin (2):
- evm.TU.AsparagusV1_04.304.V1.1
- evm.TU.AsparagusV1_07.1832.V1.1
